KBase model GCF_000195085.1, a genome-scale metabolic model of Candidatus Pelagibacter sp. IMCC9063: subsystems with one or two reactions
The model file names no subsystems; reactions are grouped by the subsystem or pathway that their identifiers have in BiGG, VMH, KEGG or MetaCyc, so a group may be only a fragment of its pathway.

1. H2Ot5
   H2O [cytosol] -> H2O [extracellular space]
2. L-lysine transport out via proton antiport reversible
   L-Lysine [cytosol] + H+ [extracellular space] <-> L-Lysine [extracellular space] + H+ [cytosol]
   Genes: SAR11G3_RS04035
Subsystem: Transport, Vacuolar

1. 1D-myo-Inositol 1-phosphate phosphohydrolase, EC 3.1.3.25
   H2O + Inositol 1-phosphate -> Phosphate + L-Inositol  (cytosol)
   Genes: SAR11G3_RS06815
2. 1D-myo-Inositol 4-phosphate phosphohydrolase, EC 3.1.3.25
   H2O + Inositol 4-phosphate -> Phosphate + L-Inositol  (cytosol)
   Genes: SAR11G3_RS06815
Subsystem: Inositol phosphate metabolism

1. dihydroorotic acid (menaquinone-8), EC 1.3.3.1
   S-Dihydroorotate + Menaquinone 8 -> Orotate + Menaquinol 8  (cytosol)
   Genes: SAR11G3_RS00750
Subsystem: Purine and Pyrimidine Biosynthesis

1. D-Fructose-1,6-bisphosphate 1-phosphohydrolase, EC 3.1.3.11
   H2O + D-fructose-1,6-bisphosphate <-> Phosphate + D-fructose-6-phosphate  (cytosol)
   Genes: SAR11G3_RS05260
2. D-fructose-1,6-bisphosphate D-glyceraldehyde-3-phosphate-lyase (glycerone-phosphate-forming), EC 4.1.2.13
   D-fructose-1,6-bisphosphate <-> Glycerone-phosphate + Glyceraldehyde3-phosphate  (cytosol)
   Genes: SAR11G3_RS06800
Subsystem: Methane metabolism

1. trans-hexaprenyltranstransferase, EC 2.5.1.-, 2.5.1.30
   Isopentenyldiphosphate + all-trans-Hexaprenyl diphosphate -> PPi + H+ + all-trans-Heptaprenyl diphosphate  (cytosol)
   Genes: SAR11G3_RS04630
Subsystem: Teichoic acid biosynthesis

1. acyl-CoA:sn-glycerol-3-phosphate 1-O-acyltransferase, EC 2.3.1.15
   Glycerol-3-phosphate + strcoa -> CoA + 1-octadecanoyl-sn-glycerol 3-phosphate  (cytosol)
   Genes: SAR11G3_RS05405 and SAR11G3_RS05590
Subsystem: superpathway of phospholipid biosynthesis I (bacteria)

1. Sedoheptulose 1,7-bisphosphate D-glyceraldehyde-3-phosphate-lyase, EC 4.1.2.-, 4.1.2.13
   Sedoheptulose 1,7-bisphosphate <-> Glycerone-phosphate + D-Erythrose4-phosphate  (cytosol)
   Genes: SAR11G3_RS06800
2. D-Fructose 6-phosphate:D-glyceraldehyde-3-phosphate glycolaldehyde transferase, EC 2.2.1.1
   D-fructose-6-phosphate + Glyceraldehyde3-phosphate <-> D-Xylulose5-phosphate + D-Erythrose4-phosphate  (cytosol)
   Genes: SAR11G3_RS06785
Subsystem: Carbon fixation in photosynthetic organisms

1. Undecaprenyl-diphospho-N-acetylmuramoyl-(N-acetylglucosamine)-, EC 6.3.1.2
   ATP + NH3 + Undecaprenyl-diphospho-N-acetylmuramoyl-(N-acetylglucosamine)-L-alanyl-D-glutamyl-L-lysyl-D-alanyl-D-alanine -> ADP + Phosphate + H+ + Undecaprenyl-diphospho-N-acetylmuramoyl-(N-acetylglucosamine)-L-alanyl-D-glutaminyl-L-lysyl-D-alanyl-D-alanine  (cytosol)
   Genes: SAR11G3_RS05910
Subsystem: Peptidoglycan Metabolism

1. D-Alanine:2-oxoglutarate aminotransferase, EC 2.6.1.21
   2-Oxoglutarate + D-Alanine <-> Pyruvate + D-Glutamate  (cytosol)
   Genes: SAR11G3_RS01180
2. D-AlanineD-Alanine ligase (ADP-forming), EC 6.3.2.4
   ATP + 2 D-Alanine -> ADP + Phosphate + H+ + Ala-Ala  (cytosol)
Subsystem: D-Alanine metabolism

1. UTP:alpha-D-glucose-1-phosphate uridylyltransferase, EC 2.7.7.9
   UTP + Glucose-1-phosphate <-> PPi + UDP-glucose  (cytosol)
   Genes: SAR11G3_RS05620
Subsystem: Pentose and glucuronate interconversions

1. Superoxide:superoxide oxidoreductase, EC 1.15.1.1
   2 H+ + 2 O2- -> O2 + H2O2  (cytosol)
   Genes: SAR11G3_RS02570
Subsystem: superoxide radicals degradation

1. GTP 7,8-8,9-dihydrolase, EC 3.5.4.16
   H2O + GTP -> Formate + H+ + 7,8-Dihydroneopterin 3'-triphosphate  (cytosol)
   Genes: SAR11G3_RS03915
2. 1,4-dihydroxy-2-naphthoate octaprenyltransferase, EC 2.5.1.74
   1-4-Dihydroxy-2-naphthoate + Farnesylfarnesylgeraniol -> CO2 + PPi + 2-Demethylmenaquinol 8  (cytosol)
Subsystem: superpathway of chorismate metabolism

1. 6-Amino-2-oxohexanoate cyclation
   2-Oxo-6-aminocaproate -> H2O + H+ + delta1-Piperideine-2-carboxylate  (cytosol)
Subsystem: Lysine degradation

1. UDPglucose 4-epimerase, EC 5.1.3.2
   UDP-glucose <-> UDP-galactose  (cytosol)
   Genes: SAR11G3_RS00145 and SAR11G3_RS00360 and SAR11G3_RS00540
Subsystem: Galactose metabolism

1. fumarate reductase, EC 1.3.99.1
   Fumarate + Menaquinol 8 <-> Succinate + Menaquinone 8  (cytosol)
   Genes: SAR11G3_RS02205 or (SAR11G3_RS02195 and SAR11G3_RS02200 and SAR11G3_RS03760 and SAR11G3_RS06380) or (SAR11G3_RS02210 and SAR11G3_RS02205)
2. fumarate reductase, EC 1.3.99.1
   Fumarate + 2-Demethylmenaquinol 8 <-> Succinate + 2-Demethylmenaquinone 8  (cytosol)
   Genes: SAR11G3_RS02205 or (SAR11G3_RS02195 and SAR11G3_RS02200 and SAR11G3_RS03760 and SAR11G3_RS06380) or (SAR11G3_RS02205 and SAR11G3_RS02210)
Subsystem: Citric Acid Cycle

1. dTDP-4-amino-4,6-dideoxy-D-glucose:2-oxoglutarate aminotransferase, EC 2.6.1.33
   2-Oxoglutarate + dTDP-4-amino-4,6-dideoxy-D-glucose <-> L-Glutamate + dTDP-4-oxo-6-deoxy-D-glucose  (cytosol)
   Genes: SAR11G3_RS00255
Subsystem: Polyketide sugar unit biosynthesis

1. NADH dehydrogenase (ubiquinone-8 & 3.5 protons), EC 1.6.5.3
   NADH [cytosol] + 4.5 H+ [cytosol] + Ubiquinone-8 [cytosol] <-> NAD [cytosol] + 3.5 H+ [extracellular space] + Ubiquinol-8 [cytosol]
   Genes: SAR11G3_RS04770 and SAR11G3_RS04780 and SAR11G3_RS04725 and SAR11G3_RS04740 and SAR11G3_RS04735 and SAR11G3_RS04755 and SAR11G3_RS04785 and SAR11G3_RS04745 and SAR11G3_RS04775 and SAR11G3_RS04730 and SAR11G3_RS04750 and SAR11G3_RS04720 and SAR11G3_RS04765 and SAR11G3_RS04760
Subsystem: Oxidoreduction of electron transfer metabolites

1. Farnesyl diphosphate:Isopentenyl diphosphate farnesyl cistransferase, EC 2.5.1.-
   Isopentenyldiphosphate + Farnesyldiphosphate -> PPi + H+ + trans,trans,cis-Geranylgeranyl diphosphate  (cytosol)
   Genes: SAR11G3_RS04850
Subsystem: rubber biosynthesis

1. heptosyltransferase I (LPS core synthesis), EC 2.4.-.-
   3 H+ + kdo2-lipid a + ADP-L-glycero-D-manno-heptose -> ADP + heptosyl-kdo2-lipidA  (cytosol)
2. heptosyltransferase II (LPS core synthesis), EC 2.-.-.-
   ADP-L-glycero-D-manno-heptose + heptosyl-kdo2-lipidA <-> ADP + heptosyl-heptosyl-kdo2-lipidA  (cytosol)
   Genes: SAR11G3_RS06405
Subsystem: Lipid A-core biosynthesis (E. coli K-12)

1. D-Amino acid dehydrogenase, EC 1.4.99.1
   H2O + FAD + H+ + D-Alanine <-> NH3 + Pyruvate + FADH2  (cytosol)
   Genes: SAR11G3_RS00785
Subsystem: Alanine and Aspartate Metabolism

1. GDP:D-mannose-1-phosphate guanylyltransferase, EC 2.7.7.22
   GDP + D-Mannose1-phosphate <-> Phosphate + GDP-mannose  (cytosol)
   Genes: SAR11G3_RS05095
Subsystem: Fructose and mannose metabolism

1. F(1)-ATPase, EC 3.6.3.14, 7.1.2.2
   ADP [cytosol] + Phosphate [cytosol] + 4 H+ [extracellular space] <-> H2O [cytosol] + ATP [cytosol] + 3 H+ [cytosol]
   Genes: SAR11G3_RS02270 and SAR11G3_RS02265 and SAR11G3_RS02275
Subsystem: ATP biosynthesis

1. (R)-Malate:NAD+ oxidoreductase (decarboxylating), EC 1.1.1.83
   NAD + D-Malate -> NADH + CO2 + Pyruvate  (cytosol)
   Genes: SAR11G3_RS00065
2. Acetoacetate:CoA ligase (AMP-forming), EC 6.2.1.16
   ATP + CoA + Acetoacetate -> PPi + AMP + H+ + Acetoacetyl-CoA  (cytosol)
   Genes: SAR11G3_RS05160
Subsystem: Butanoate metabolism

1. CTP:alpha-D-glucose-1-phosphate cytidylyltransferase, EC 2.7.7.33
   CTP + Glucose-1-phosphate <-> PPi + CDP-glucose  (cytosol)
   Genes: SAR11G3_RS00370
Subsystem: Starch and sucrose metabolism

1. geranylgeranyl-diphosphate:isopentenyl-diphosphate transtransferase, EC 2.5.1.81
   Isopentenyldiphosphate + Geranylgeranyl diphosphate -> PPi + H+ + pendp  (cytosol)
   Genes: SAR11G3_RS04630
Subsystem: ophiobolin F biosynthesis

1. 4-hydroxy-2-oxopentanoate pyruvate-lyase (acetaldehyde-forming), EC 4.1.3.39
   Pyruvate + Acetaldehyde <-> 4-Hydroxy-2-oxovalerate  (cytosol)
   Genes: SAR11G3_RS00385 and SAR11G3_RS00380
2. L-Phenylalanine:2-oxoglutarate aminotransferase, EC 2.6.1.1, 2.6.1.5, 2.6.1.57
   L-Glutamate + Phenylpyruvate -> 2-Oxoglutarate + L-Phenylalanine  (cytosol)
Subsystem: Phenylalanine metabolism

1. (R)-3-Hydroxybutanoate:NAD+ oxidoreductase, EC 1.1.1.30
   NAD + (R)-3-Hydroxybutanoate <-> NADH + H+ + Acetoacetate  (cytosol)
   Genes: SAR11G3_RS07030
Subsystem: Synthesis and degradation of ketone bodies

1. fumarate reductase complex (i.e. FRD, involved in anaerobic respiration, repressed in aerobic respiration), EC 1.3.5.1, 1.3.99.1
   Succinate + Ubiquinone-8 <-> Fumarate + Ubiquinol-8  (cytosol)
   Genes: SAR11G3_RS02205 or (SAR11G3_RS02195 and SAR11G3_RS02200 and SAR11G3_RS03760 and SAR11G3_RS06380) or (SAR11G3_RS02210 and SAR11G3_RS02205)
Subsystem: aerobic respiration I (cytochrome c)

1. PPTT, EC 2.5.1.-, 2.5.1.33
   Isopentenyldiphosphate + pendp -> PPi + H+ + all-trans-Hexaprenyl diphosphate  (cytosol)
   Genes: SAR11G3_RS04630
Subsystem: Quinone Biosynthesis

1. 4-Carboxymuconolactone carboxy-lyase, EC 4.1.1.44
   H+ + 4-Carboxymuconolactone -> CO2 + 3-oxoadipate-enol-lactone  (cytosol)
   Genes: SAR11G3_RS06225
Subsystem: Benzoate degradation

1. S-methylmethionine homocysteine transmethylase, EC 2.1.1.10
   Homocysteine + S-Methyl-L-methionine <-> 2 L-Methionine + H+  (cytosol)
   Genes: SAR11G3_RS03885
Subsystem: L-methionine salvage from L-homocysteine

1. Taurine, 2-oxoglutarate:O2 oxidoreductase (sulfite-forming), EC 1.14.11.17
   O2 + 2-Oxoglutarate + Taurine -> CO2 + Succinate + Sulfite + Aminoacetaldehyde  (cytosol)
   Genes: SAR11G3_RS03825
Subsystem: Taurine and hypotaurine metabolism

1. Succinate:(acceptor) oxidoreductase, EC 1.3.99.1
   Fumarate + FADH2 -> FAD + Succinate + H+  (cytosol)
   Genes: SAR11G3_RS02195 or SAR11G3_RS02200 or (SAR11G3_RS02205 and SAR11G3_RS02210) or (SAR11G3_RS03760 and SAR11G3_RS06380)
Subsystem: Carbon fixation pathways in prokaryotes

1. Glycerol:NAD+ oxidoreductase, EC 1.1.1.-, 1.1.1.1, 1.1.1.21
   NAD + Glycerol <-> NADH + H+ + D-Glyceraldehyde  (cytosol)
   Genes: SAR11G3_RS00800
2. D-Glyceraldehyde:NAD+ oxidoreductase, EC 1.2.1.3
   H2O + NAD + D-Glyceraldehyde -> NADH + 2 H+ + Glycerate  (cytosol)
   Genes: SAR11G3_RS03985 and SAR11G3_RS06230
Subsystem: Glycerolipid metabolism

1. 2-Oxoglutarate dehydrogenase complex, EC 1.2.1.M9, 1.2.4.2, 1.8.1.4
   NAD + CoA + 2-Oxoglutarate <-> NADH + CO2 + Succinyl-CoA  (cytosol)
   Genes: SAR11G3_RS02235 or SAR11G3_RS02245 or SAR11G3_RS02240
Subsystem: superpathway of cytosolic glycolysis (plants), pyruvate dehydrogenase and TCA cycle

1. potassium transport out via proton antiport, EC 2.A.37.-.-
   H+ [extracellular space] + K+ [cytosol] <-> H+ [cytosol] + K+ [extracellular space]
   Genes: (SAR11G3_RS00760 and SAR11G3_RS05005) or SAR11G3_RS05000
Subsystem: Channel-type facilitator

1. (R,R)-tartrate carboxy-lyase (D-glycerate-forming), EC 4.1.1.73
   H+ + Tartrate -> CO2 + Glycerate  (cytosol)
   Genes: SAR11G3_RS00065
Subsystem: Carbohydrates and related molecules

1. adenylate kinase (Inorganic triphosphate)
   AMP + Triphosphate <-> ADP + PPi  (cytosol)
   Genes: SAR11G3_RS05670
Subsystem: Nucleotide Metabolism

1. (S)-dihydroorotate:quinone oxidoreductase, EC 1.3.3.1, 1.3.5.2
   S-Dihydroorotate + Ubiquinone-8 -> Orotate + Ubiquinol-8  (cytosol)
   Genes: SAR11G3_RS00750
Subsystem: superpathway of histidine, purine, and pyrimidine biosynthesis

1. rxn07757, EC 1.13.12.-
   H2O + NAD + Formaldehyde + XAN -> NADH + O2 + H+ + 3-Methylxanthine  (cytosol)
2. rxn07764, EC 1.13.12.-
   H2O + NADP + Formaldehyde + 3-Methylxanthine -> NADPH + O2 + H+ + Theophylline  (cytosol)
Subsystem: Caffeine metabolism

1. carbonate hydro-lyase (carbon-dioxide-forming), EC 4.2.1.1
   H2O + CO2 -> H+ + H2CO3  (cytosol)
Subsystem: Nitrogen metabolism

1. 4-methyl-2-oxopentanoate:NAD+ oxidoreductase (CoA-mehtylpropanoylating), EC 1.2.1.25
   NAD + CoA + 4MOP -> NADH + CO2 + Isovaleryl-CoA  (cytosol)
Subsystem: L-leucine degradation I

1. diaminopimelate dehydrogenase
   NADPH + NH3 + 2 H+ + tetrahydrodipicolinate -> NADP + meso-2,6-Diaminopimelate  (cytosol)
Subsystem: Threonine and Lysine Metabolism

1. L-Aspartate-4-semialdehyde hydro-lyase (adding pyruvate and cyclizing), EC 4.2.1.52
   Pyruvate + L-Aspartate4-semialdehyde -> 2 H2O + H+ + Dihydrodipicolinate  (cytosol)
Subsystem: L-lysine biosynthesis I

1. 3-isopropylmalate dehydrogenase
   NAD + 2-Isopropylmalate -> NADH + CO2 + 4MOP  (cytosol)
Subsystem: Valine, leucine, and isoleucine metabolism

1. stearoyl-CoA desaturase (n-C18:0CoA -> n-C18:1CoA)
   2 H2O + NADP + Octadecenoyl-CoA -> NADPH + O2 + 2 H+ + strcoa  (cytosol)
Subsystem: Fatty Acid Metabolism

1. (S)-3-methyl-2-oxopentanoate:NAD+ 2-oxidoreductase (CoA-methylbutanoylating), EC 1.2.1.-, 1.2.1.25
   NAD + CoA + 3MOP -> NADH + CO2 + 2-Methylbutyryl-CoA  (cytosol)
Subsystem: L-isoleucine degradation I

1. calcium transport in/out via proton antiporter, EC 2.A.19.-.-
   Ca2+ [extracellular space] + H+ [cytosol] -> Ca2+ [cytosol] + H+ [extracellular space]
Subsystem: Transport, extracellular

1. L-Serine hydro-lyase (adding homocysteine), EC 4.2.1.22
   L-Serine + Homocysteine -> H2O + Cystathionine  (cytosol)
Subsystem: Methionine Metabolism

1. Formaldehyde:NAD+ oxidoreductase, EC 1.2.1.46
   NADH + Formate + 2 H+ -> H2O + NAD + Formaldehyde  (cytosol)
Subsystem: Chloroalkane and chloroalkene degradation

1. D-arabinose-5-phosphate aldose-ketose-isomerase, EC 5.3.1.13
   D-Ribulose5-phosphate -> D-Arabinose5-phosphate  (cytosol)
Subsystem: superpathway of (Kdo)2-lipid A biosynthesis

1. 4-Hydroxybenzaldehyde:NADP+ oxidoreductase, EC 1.2.1.7
   H2O + NADP + p-Hydroxybenzaldehyde -> NADPH + 2 H+ + 4-Hydroxybenzoate  (cytosol)
Subsystem: Toluene degradation